N-acetylneuraminate degradation in Treponema vincentii F0403

Class: Amino-sugar metabolism. Proteins placed by automatic annotation (unreviewed entries).

Sub-pathway: D-fructose 6-phosphate from N-acetylneuraminate
Step 3 of 5: N-acylglucosamine-6-phosphate 2-epimerase (EC 5.1.3.9). Genes: nanE (HMPREF1222_00169, S3LBU0)
  an N-acyl-D-glucosamine 6-phosphate = an N-acyl-D-mannosamine 6-phosphate [RHEA:23932]
Step 5 of 5: glucosamine-6-phosphate deaminase (EC 3.5.99.6). Genes: nagB (HMPREF1222_00267, S3LER9)
  alpha-D-glucosamine 6-phosphate + H2O = beta-D-fructose 6-phosphate + NH4(+) [RHEA:12172]
